A KEGG organism pathway
Organism: Fusarium pseudograminearum (Eukaryotes > Fungi > Ascomycetes > Sordariomycetes)
Projected from a reference pathway through KEGG orthologs, so not all of it need apply to this organism.

[Reactions]
cis-4-Hydroxy-D-proline => 1-Pyrroline-4-hydroxy-2-carboxylate. cis-4-Hydroxy-D-proline + Oxygen <=> 1-Pyrroline-4-hydroxy-2-carboxylate + Hydrogen peroxide (R04221, EC 1.4.3.3). Catalysed by D-amino-acid oxidase: FPSE_05934, FPSE_11427.
D-Arginine => D-Ornithine. D-Arginine + H2O <=> D-Ornithine + Urea (R02458, EC 3.5.3.10). Catalysed by guanidinobutyrase / D-arginase: FPSE_00219, FPSE_03561.
D-Ornithine => 5-Amino-2-oxopentanoic acid. D-Ornithine + H2O + Oxygen <=> 5-Amino-2-oxopentanoic acid + Ammonia + Hydrogen peroxide (R02457, EC 1.4.3.3). Catalysed by D-amino-acid oxidase: FPSE_05934, FPSE_11427.
D-Arginine => 5-Guanidino-2-oxopentanoate. D-Arginine + H2O + Oxygen <=> 5-Guanidino-2-oxopentanoate + Ammonia + Hydrogen peroxide (R02923, EC 1.4.3.3). Catalysed by D-amino-acid oxidase: FPSE_05934, FPSE_11427.
D-Serine <=> Pyruvate. D-Serine <=> Pyruvate + Ammonia (R00221, EC 4.3.1.18). Catalysed by D-serine ammonia-lyase: FPSE_01951, FPSE_03819.
D-Proline => 1-Pyrroline-2-carboxylate. D-Proline + Oxygen <=> 1-Pyrroline-2-carboxylate + Hydrogen peroxide (R02894, EC 1.4.3.3). Catalysed by D-amino-acid oxidase: FPSE_05934, FPSE_11427.

This pathway is D-Amino acid metabolism - Fusarium pseudograminearum.
KEGG pathway fpu00470
Class: Metabolism > Metabolism of other amino acids
